Pathway: Lysine biosynthesis - Candidatus Mancarchaeum acidiphilum Mia14
KEGG pathway marh00300
Organism: Candidatus Mancarchaeum acidiphilum Mia14 (Prokaryotes > Archaea > Microcaldota > Mancarchaeum)
Projected from a reference pathway through KEGG orthologs, so not all of it need apply to this organism.
Only part of this genome's gene assignments is listed here.
Class: Metabolism > Amino acid metabolism

## Reactions
  N-Succinyl-LL-2,6-diaminoheptanedioate => LL-2,6-Diaminoheptanedioate. N-Succinyl-LL-2,6-diaminoheptanedioate + H2O <=> Succinate + LL-2,6-Diaminoheptanedioate (R02734, EC 3.5.1.18). Catalysed by succinyl-diaminopimelate desuccinylase: Mia14_0798.
